MapMan bin: Protein homeostasis > ubiquitin-proteasome system > 26S proteasome > 20S core particle > beta-type components
Species: Populus trichocarpa
Database: MapMan bin assignment (PLAZA 5.0)
Identifier: 19.2.5.1.2
Parent bin: Protein homeostasis > ubiquitin-proteasome system > 26S proteasome > 20S core particle
Child terms with annotated genes: Protein homeostasis > ubiquitin-proteasome system > 26S proteasome > 20S core particle > beta-type components > component beta type-1 (2); Protein homeostasis > ubiquitin-proteasome system > 26S proteasome > 20S core particle > beta-type components > component beta type-2 (2); Protein homeostasis > ubiquitin-proteasome system > 26S proteasome > 20S core particle > beta-type components > component beta type-3 (2); Protein homeostasis > ubiquitin-proteasome system > 26S proteasome > 20S core particle > beta-type components > component beta type-4 (2); Protein homeostasis > ubiquitin-proteasome system > 26S proteasome > 20S core particle > beta-type components > component beta type-5 (2); Protein homeostasis > ubiquitin-proteasome system > 26S proteasome > 20S core particle > beta-type components > component beta type-6 (2); Protein homeostasis > ubiquitin-proteasome system > 26S proteasome > 20S core particle > beta-type components > component beta type-7 (2)

Protein homeostasis > ubiquitin-proteasome system > 26S proteasome > 20S core particle > beta-type components > component beta type-1 (2):
LOC18107848 LOC7487221

Protein homeostasis > ubiquitin-proteasome system > 26S proteasome > 20S core particle > beta-type components > component beta type-2 (2):
LOC7470180 LOC7496649

Protein homeostasis > ubiquitin-proteasome system > 26S proteasome > 20S core particle > beta-type components > component beta type-3 (2):
LOC7460968, LOC7460354

Protein homeostasis > ubiquitin-proteasome system > 26S proteasome > 20S core particle > beta-type components > component beta type-4 (2):
LOC18101569, LOC7498066

Protein homeostasis > ubiquitin-proteasome system > 26S proteasome > 20S core particle > beta-type components > component beta type-5 (2):
LOC7460023, LOC7480917

Protein homeostasis > ubiquitin-proteasome system > 26S proteasome > 20S core particle > beta-type components > component beta type-6 (2):
- LOC7464862 (proteasome subunit beta type-1)
- LOC7494005 (proteasome subunit beta type-1)

Protein homeostasis > ubiquitin-proteasome system > 26S proteasome > 20S core particle > beta-type components > component beta type-7 (2):
- LOC7495712 (proteasome subunit beta type-4)
- LOC7462943 (proteasome subunit beta type-4)
